A KEGG organism pathway
Organism: Phocaeicola dorei HS1_L_1_B_010 (Prokaryotes > Bacteria > Bacteroidota > Phocaeicola)
Projected from a reference pathway through KEGG orthologs, so not all of it need apply to this organism.

Reaction sequence 1:
1. L-Serine <=> O-Acetyl-L-serine. L-Serine + Acetyl-CoA <=> O-Acetyl-L-serine + CoA (R00586, EC 2.3.1.30). Catalysed by serine O-acetyltransferase: EL88_24660.
2. O-Acetyl-L-serine + Hydrogen sulfide => L-Cysteine. O-Acetyl-L-serine + Hydrogen sulfide <=> L-Cysteine + Acetate (R00897, EC 2.5.1.47). Catalysed by cysteine synthase: EL88_21430.

Reaction sequence 2 (genes listed for only part of it):
1. L-Aspartate => 4-Phospho-L-aspartate. ATP + L-Aspartate <=> ADP + 4-Phospho-L-aspartate (R00480, EC 2.7.2.4). Catalysed by aspartate kinase: EL88_09630, EL88_12920; bifunctional aspartokinase / homoserine dehydrogenase 1: EL88_03235.
2. 4-Phospho-L-aspartate => L-Aspartate 4-semialdehyde. L-Aspartate 4-semialdehyde + Orthophosphate + NADP+ <=> 4-Phospho-L-aspartate + NADPH + H+ (R02291, EC 1.2.1.11). Catalysed by aspartate-semialdehyde dehydrogenase: EL88_17150.
3. L-Aspartate 4-semialdehyde <=> L-Homoserine. L-Homoserine + NAD+ <=> L-Aspartate 4-semialdehyde + NADH + H+ (R01773, EC 1.1.1.3). Catalysed by bifunctional aspartokinase / homoserine dehydrogenase 1: EL88_03235. Alternatively: L-Homoserine + NADP+ <=> L-Aspartate 4-semialdehyde + NADPH + H+ (R01775, EC 1.1.1.3). Catalysed by bifunctional aspartokinase / homoserine dehydrogenase 1: EL88_03235.
4. L-Homoserine <=> O-Succinyl-L-homoserine. Succinyl-CoA + L-Homoserine <=> CoA + O-Succinyl-L-homoserine (R01777, EC 2.3.1.46). Catalysed by homoserine O-succinyltransferase/O-acetyltransferase: EL88_03165.
5. O-Succinyl-L-homoserine => L-Cystathionine. Reaction R03260. No gene is listed for this step.
6. From the product of step 3: L-Homoserine => O-Phospho-L-homoserine. Reaction R01771. No gene is listed for this step.
7. O-Phospho-L-homoserine => L-Cystathionine. Reaction R13363. No gene is listed for this step.
8. L-Cystathionine => L-Homocysteine. L-Cystathionine + H2O <=> L-Homocysteine + Ammonia + Pyruvate (R01286, EC 4.4.1.13). Catalysed by cysteine-S-conjugate beta-lyase: EL88_03325, EL88_12480.
9. L-Homocysteine => L-Methionine. Reaction R00946 or R04405. No gene is listed for this step.

Reaction sequence 3 (genes listed for only part of it):
1. L-Methionine => S-Adenosyl-L-methionine. Orthophosphate + Diphosphate + S-Adenosyl-L-methionine <=> ATP + L-Methionine + H2O (R00177, EC 2.5.1.6). Catalysed by S-adenosylmethionine synthetase: EL88_00450.
2. S-Adenosyl-L-methionine => S-Adenosyl-L-homocysteine. Reaction R10404. No gene is listed for this step.
3. S-Adenosyl-L-homocysteine => S-Ribosyl-L-homocysteine. S-Adenosyl-L-homocysteine + H2O <=> S-Ribosyl-L-homocysteine + Adenine (R00194, EC 3.2.2.9). Catalysed by adenosylhomocysteine nucleosidase: EL88_23965.
4. S-Ribosyl-L-homocysteine => L-Homocysteine. S-Ribosyl-L-homocysteine <=> (S)-4,5-Dihydroxypentane-2,3-dione + L-Homocysteine (R01291, EC 4.4.1.21). Catalysed by S-ribosylhomocysteine lyase: EL88_23970.
5. L-Homocysteine => L-Cystathionine. Reaction R10305. No gene is listed for this step.
6. L-Cystathionine <=> L-Cysteine. Reaction R01001. No gene is listed for this step.

Further reactions:
  5'-Methylthioadenosine => 5-Methylthio-D-ribose. 5'-Methylthioadenosine + H2O <=> Adenine + 5-Methylthio-D-ribose (R01401, EC 3.2.2.9). Catalysed by adenosylhomocysteine nucleosidase: EL88_23965.
  5'-Methylthioadenosine => S-Methyl-5-thio-D-ribose 1-phosphate. 5'-Methylthioadenosine + Orthophosphate <=> Adenine + S-Methyl-5-thio-D-ribose 1-phosphate (R01402, EC 2.4.2.28). Catalysed by purine-nucleoside/S-methyl-5'-thioadenosine phosphorylase / adenosine deaminase: EL88_19770.
  Methanethiol => L-Methionine. O-Acetyl-L-homoserine + Methanethiol <=> L-Methionine + Acetate (R00651, EC 2.5.1.49). Catalysed by O-acetylhomoserine (thiol)-lyase: EL88_06820, EL88_23105.
  L-Homoserine => O-Acetyl-L-homoserine. Acetyl-CoA + L-Homoserine <=> CoA + O-Acetyl-L-homoserine (R01776, EC 2.3.1.31). Catalysed by homoserine O-succinyltransferase/O-acetyltransferase: EL88_03165.
  O-Acetyl-L-homoserine => L-Homocysteine. O-Acetyl-L-homoserine + Hydrogen sulfide <=> L-Homocysteine + Acetate (R01287, EC 2.5.1.49). Catalysed by O-acetylhomoserine (thiol)-lyase: EL88_06820, EL88_23105.
  O-Acetyl-L-homoserine => L-Homocysteine. O-Acetyl-L-homoserine + Thiosulfate + Thioredoxin + H+ <=> L-Homocysteine + Sulfite + Thioredoxin disulfide + Acetate (R02026). Catalysed by O-acetylhomoserine (thiol)-lyase: EL88_06820, EL88_23105.
  2-Oxobutanoate <=> (S)-2-Aminobutanoate. (S)-2-Aminobutanoate + 2-Oxoglutarate <=> 2-Oxobutanoate + L-Glutamate (R10991, EC 2.6.1.42). Catalysed by branched-chain amino acid aminotransferase: EL88_20475.
  L-Cysteine <=> Pyruvate. L-Cysteine + H2O <=> Hydrogen sulfide + Pyruvate + Ammonia (R00782, EC 4.4.1.13). Catalysed by cysteine-S-conjugate beta-lyase: EL88_03325, EL88_12480.
  3-Sulfino-L-alanine <=> L-Alanine + Sulfur dioxide (R00863, EC 4.1.1.12). Catalysed by aspartate 4-decarboxylase: EL88_04250.
  3-Sulfino-L-alanine => 3-Sulfinylpyruvate. 3-Sulfino-L-alanine + 2-Oxoglutarate <=> 3-Sulfinylpyruvate + L-Glutamate (R02619, EC 2.6.1.1). Catalysed by aspartate aminotransferase: EL88_12960, EL88_16805.
  L-Cysteine <=> Mercaptopyruvate. L-Cysteine + 2-Oxoglutarate <=> Mercaptopyruvate + Glutamate (R00896, EC 2.6.1.1). Catalysed by aspartate aminotransferase: EL88_12960, EL88_16805.
  L-Cysteate <=> 3-Sulfopyruvate. L-Cysteate + 2-Oxoglutarate <=> 3-Sulfopyruvate + L-Glutamate (R02433, EC 2.6.1.1). Catalysed by aspartate aminotransferase: EL88_12960, EL88_16805.
  L-Cystine => Thiocysteine. L-Cystine + H2O <=> Pyruvate + Ammonia + Thiocysteine (R02408, EC 4.4.1.13). Catalysed by cysteine-S-conjugate beta-lyase: EL88_03325, EL88_12480.
  L-Serine => Dehydroalanine. L-Serine <=> Dehydroalanine + H2O (R00590, EC 4.3.1.17). Catalysed by L-serine dehydratase: EL88_05260.
  O-Phospho-L-serine <=> 3-Phosphonooxypyruvate. O-Phospho-L-serine + 2-Oxoglutarate <=> 3-Phosphonooxypyruvate + L-Glutamate (R04173, EC 2.6.1.52). Catalysed by phosphoserine aminotransferase: EL88_09505.
  3-Phosphonooxypyruvate <=> 3-Phospho-D-glycerate. 3-Phospho-D-glycerate + NAD+ <=> 3-Phosphonooxypyruvate + NADH + H+ (R01513, EC 1.1.1.95). Catalysed by D-3-phosphoglycerate dehydrogenase / 2-oxoglutarate reductase: EL88_09510.
  O-Phospho-L-serine => L-Cysteine. O-Phospho-L-serine + Hydrogen sulfide <=> L-Cysteine + Orthophosphate (R07274, EC 2.5.1.47). Catalysed by cysteine synthase: EL88_21430.
  L-Methionine S-oxide => L-Methionine. L-Methionine + Thioredoxin disulfide + H2O <=> L-Methionine S-oxide + Thioredoxin (R02025, EC 1.8.4.14). Catalysed by L-methionine (R)-S-oxide reductase: EL88_11630.
  (2R)-3-Sulfolactate <=> 3-Sulfopyruvate. (2R)-3-Sulfolactate + NAD+ <=> 3-Sulfopyruvate + NADH + H+ (R07136, EC 1.1.1.37). Catalysed by malate dehydrogenase: EL88_20415, EL88_21690.

The pathway described above: Cysteine and methionine metabolism - Phocaeicola dorei HS1_L_1_B_010
KEGG pathway bdo00270
Class: Metabolism > Amino acid metabolism

Modules complete in this genome:
  Cysteine biosynthesis, serine => cysteine (M00021)
